MapMan bin: Cell wall organisation > cutin and suberin > cuticular lipid formation > alkane-forming pathway > CER1-CER3 alkane-forming complex > aldehyde-generating component CER3
Species: Cucumis sativus L.
Database: MapMan bin assignment (PLAZA 5.0)
Identifier: 21.9.1.7.1.2
Parent bin: Cell wall organisation > cutin and suberin > cuticular lipid formation > alkane-forming pathway > CER1-CER3 alkane-forming complex

Genes assigned to this bin (1):
- CsaV3_1G029420
